L-isoleucine biosynthesis in Metallosphaera sedula DSM 5348

Class: Amino-acid biosynthesis. Proteins placed by automatic annotation (unreviewed entries).

Sub-pathway: L-isoleucine from 2-oxobutanoate
Step 1 of 4: acetolactate synthase (EC 2.2.1.6). Genes: Msed_1929 (A4YI17)
  2 pyruvate + H(+) = (2S)-2-acetolactate + CO2 [RHEA:25249]

Not placed at a step:
Other members. Genes: Msed_2095 (A4YII3)
